Organism: Halopseudomonas litoralis. Proteins placed by automatic annotation (unreviewed entries).

Sub-pathway: acetoacetate from (S)-3-hydroxy-3-methylglutaryl-CoA
Step 1 of 1: hydroxymethylglutaryl-CoA lyase (EC 4.1.3.4). Genes: SAMN05216198_3166 (A0A1H1W916)
  (3S)-3-hydroxy-3-methylglutaryl-CoA = acetoacetate + acetyl-CoA [RHEA:24404]

Pathway: (S)-3-hydroxy-3-methylglutaryl-CoA degradation (metabolic intermediate metabolism) in Halopseudomonas litoralis.
